Coenzyme A biosynthesis in Planifilum fimeticola

Class: Cofactor biosynthesis. Proteins placed by automatic annotation (unreviewed entries).

Sub-pathway: CoA from (R)-pantothenate
Step 1 of 5: pantothenate kinase (EC 2.7.1.33). Genes: coaX (CLV97_12163, A0A2T0LCL9), coaX (CLV97_11930, A0A2T0LCW0)
  (R)-pantothenate + ATP = (R)-4'-phosphopantothenate + ADP + H(+) [RHEA:16373]
Step 3 of 5: phosphopantothenoylcysteine decarboxylase (EC 4.1.1.36); phosphopantothenate--cysteine ligase (CTP) (EC 6.3.2.5). Genes: coaBC (CLV97_11028, A0A2T0LF59)
  N-[(R)-4-phosphopantothenoyl]-L-cysteine + H(+) = (R)-4'-phosphopantetheine + CO2 [RHEA:16793]
  (R)-4'-phosphopantothenate + L-cysteine + CTP = N-[(R)-4-phosphopantothenoyl]-L-cysteine + CMP + diphosphate + H(+) [RHEA:19397]
Step 4 of 5: pantetheine-phosphate adenylyltransferase (EC 2.7.7.3). Genes: coaD (CLV97_11053, A0A2T0LF87)
  (R)-4'-phosphopantetheine + ATP + H(+) = 3'-dephospho-CoA + diphosphate [RHEA:19801]
Step 5 of 5: dephospho-CoA kinase (EC 2.7.1.24). Genes: coaE (CLV97_10238, A0A2T0LIH3)
  3'-dephospho-CoA + ATP = ADP + CoA + H(+) [RHEA:18245]
